MapMan bin: Carbohydrate metabolism > starch metabolism > degradation > hydrolysis and phosphorolysis > plastidial glucanotransferase (DPE1)
Species: Solanum lycopersicum
Database: MapMan bin assignment (MapMan store resource 539)
Identifier: 3.2.3.3.3
Parent bin: Carbohydrate metabolism > starch metabolism > degradation > hydrolysis and phosphorolysis

Genes assigned to this bin (1):
- LOC101250983 (4-alpha-glucanotransferase, chloroplastic/amyloplastic)
